Organism: Pyronema omphalodes CBS 100304. Proteins placed by automatic annotation (unreviewed entries).

Sub-pathway: 3,4-dihydroxybenzoate from 3-dehydroquinate
Step 1 of 2: 3-dehydroquinate dehydratase (EC 4.2.1.10). Genes: qutE (PCON_09737, U4L2L1)
  3-dehydroquinate = 3-dehydroshikimate + H2O [RHEA:21096]

Pathway: 3,4-dihydroxybenzoate biosynthesis (aromatic compound metabolism) in Pyronema omphalodes CBS 100304.
